Organism: Pseudoxanthomonas suwonensis. Proteins placed by automatic annotation (unreviewed entries).

Sub-pathway: D-ribose 5-phosphate from D-ribulose 5-phosphate (non-oxidative stage)
Step 1 of 1: ribose-5-phosphate isomerase (EC 5.3.1.6). Genes: rpiA (WQ53_04915, A0A0E3Z0L6)
  aldehydo-D-ribose 5-phosphate = D-ribulose 5-phosphate [RHEA:14657]

Sub-pathway: D-glyceraldehyde 3-phosphate and beta-D-fructose 6-phosphate from D-ribose 5-phosphate and D-xylulose 5-phosphate (non-oxidative stage)
Step 2 of 3: transaldolase (EC 2.2.1.2). Genes: tal (WQ53_11920, A0A0E3UNX6)
  D-sedoheptulose 7-phosphate + D-glyceraldehyde 3-phosphate = D-erythrose 4-phosphate + beta-D-fructose 6-phosphate [RHEA:17053]

Sub-pathway: D-ribulose 5-phosphate from D-glucose 6-phosphate (oxidative stage)
Step 1 of 3: glucose-6-phosphate dehydrogenase (NADP(+)) (EC 1.1.1.49); glucose-6-phosphate dehydrogenase [NAD(P)(+)] (EC 1.1.1.363). Genes: zwf (WQ53_00875, A0A0E3YZJ6)
  D-glucose 6-phosphate + NADP(+) = 6-phospho-D-glucono-1,5-lactone + NADPH + H(+) [RHEA:15841]
Step 2 of 3: 6-phosphogluconolactonase (EC 3.1.1.31). Genes: pgl (WQ53_00885, A0A0E3Z5J2)
  6-phospho-D-glucono-1,5-lactone + H2O = 6-phospho-D-gluconate + H(+) [RHEA:12556]

Not placed at a step:
Other members. Genes: WQ53_10510 (A0A0E3Z228)

Pathway: pentose phosphate pathway (carbohydrate degradation) in Pseudoxanthomonas suwonensis.
